A KEGG organism pathway
Organism: Paraflavitalea soli (Prokaryotes > Bacteria > Bacteroidota > Paraflavitalea)
Derived from the reference map by orthology, which does not show that the pathway is active here.

[Reaction sequence 1 (genes listed for only part of it)]
(1) Propanoyl-CoA => (S)-Methylmalonyl-CoA. Reaction R01859. No gene is listed for this step.
(2) (S)-Methylmalonyl-CoA <=> (R)-Methylmalonyl-CoA. (R)-Methylmalonyl-CoA <=> (S)-Methylmalonyl-CoA (R02765, EC 5.1.99.1). Catalysed by methylmalonyl-CoA/ethylmalonyl-CoA epimerase: mce (D3H65_26495).
(3) (R)-Methylmalonyl-CoA <=> Succinyl-CoA (R00833, EC 5.4.99.2). Catalysed by methylmalonyl-CoA mutase, N-terminal domain: D3H65_05160; methylmalonyl-CoA mutase, C-terminal domain: D3H65_26600.

[Further reactions]
Propanoyl-CoA <=> Propionyladenylate. Propionyladenylate + CoA <=> AMP + Propanoyl-CoA (R00926, EC 6.2.1.1). Catalysed by acetyl-CoA synthetase: acs (D3H65_24885).
Propionyladenylate <=> Propanoate. ATP + Propanoate <=> Diphosphate + Propionyladenylate (R01354, EC 6.2.1.1). Catalysed by acetyl-CoA synthetase: acs.
Thiamin diphosphate + 2-Oxobutanoate => 2-(alpha-Hydroxypropyl)thiamine diphosphate. 2-Oxobutanoate + Thiamin diphosphate <=> 2-(alpha-Hydroxypropyl)thiamine diphosphate + CO2 (R10996, EC 1.2.4.4). Catalysed by 2-oxoisovalerate dehydrogenase E1 component: D3H65_22495, D3H65_29400.
2-(alpha-Hydroxypropyl)thiamine diphosphate + Enzyme N6-(lipoyl)lysine <=> Enzyme N6-(S-propyldihydrolipoyl)lysine + Thiamin diphosphate (R10997, EC 1.2.4.4). Catalysed by 2-oxoisovalerate dehydrogenase E1 component: D3H65_22495, D3H65_29400.
Enzyme N6-(dihydrolipoyl)lysine => Enzyme N6-(lipoyl)lysine. Enzyme N6-(dihydrolipoyl)lysine + NAD+ <=> Enzyme N6-(lipoyl)lysine + NADH + H+ (R07618, EC 1.8.1.4). Catalysed by dihydrolipoyl dehydrogenase: lpdA (D3H65_14285).
Propanoate <=> Propanoyl phosphate. ATP + Propanoate <=> ADP + Propanoyl phosphate (R01353, EC 2.7.2.1). Catalysed by acetate kinase: D3H65_00740.
Propenoyl-CoA => Propanoyl-CoA. Propanoyl-CoA + NADP+ <=> Propenoyl-CoA + NADPH + H+ (R00919, EC 1.3.1.-). Catalysed by acrylyl-CoA reductase (NADPH): D3H65_11220.
Acetyl-CoA => Malonyl-CoA. ATP + Acetyl-CoA + HCO3- <=> ADP + Orthophosphate + Malonyl-CoA (R00742, EC 6.4.1.2). Catalysed by acetyl-CoA carboxylase, biotin carboxylase subunit: accC (D3H65_20115); acetyl-CoA carboxylase carboxyl transferase subunit alpha: D3H65_16065; acetyl-CoA carboxylase carboxyl transferase subunit beta: D3H65_13860; acetyl-CoA carboxylase biotin carboxyl carrier protein: accB (D3H65_20120).
Succinate <=> Succinyl-CoA. ATP + Succinate + CoA <=> ADP + Orthophosphate + Succinyl-CoA (R00405, EC 6.2.1.5). Catalysed by succinyl-CoA synthetase alpha subunit: D3H65_18300; succinyl-CoA synthetase beta subunit: D3H65_32105.
Glycerone phosphate => Methylglyoxal. Glycerone phosphate <=> Methylglyoxal + Orthophosphate (R01016, EC 4.2.3.3). Catalysed by methylglyoxal synthase: D3H65_23265.

Name of this pathway: Propanoate metabolism - Paraflavitalea soli
KEGG pathway pseg00640
Class: Metabolism > Carbohydrate metabolism
